A KEGG organism pathway
Organism: Dickeya aquatica (Prokaryotes > Bacteria > Enterobacteria > Dickeya)
Projected from a reference pathway through KEGG orthologs, so not all of it need apply to this organism.

## Reactions
  Urea => Urea-1-carboxylate. ATP + Urea + HCO3- <=> ADP + Orthophosphate + Urea-1-carboxylate (R00774, EC 6.3.4.6). Catalysed by urea/guanidine carboxylase: DAQ1742_04364.
  Urea-1-carboxylate => CO2. Urea-1-carboxylate + H2O <=> 2 CO2 + 2 Ammonia (R00005, EC 3.5.1.54). Catalysed by allophanate hydrolase: atzF (DAQ1742_03490).
  ATP + Guanidine + HCO3- <=> ADP + Orthophosphate + Carboxyguanidine (R13626, EC 6.3.4.26). Catalysed by urea/guanidine carboxylase: DAQ1742_04364.

## Compounds on the reference map, across all species
CO2; Urea; Urea-1-carboxylate; Cyanamide; Atrazine; Hydroxyatrazine; N-Isopropylammelide; Cyanuric acid; Biuret; Deisopropylatrazine; Deisopropylhydroxyatrazine; N-Ethylammelide; Deethylatrazine; Deisopropyldeethylatrazine; Ammeline; Ammelide; 2-Chloro-4-hydroxy-6-amino-1,3,5-triazine; Melamine; Cyromazine; N-Cyclopropylammeline; N-Cyclopropylammelide; 1-Carboxybiuret; Urea-1,3-dicarboxylate

This pathway is Atrazine degradation - Dickeya aquatica.
KEGG pathway daq00791
Class: Metabolism > Xenobiotics biodegradation and metabolism
